A KEGG organism pathway
Organism: Clostridium saccharolyticum WM1 (Prokaryotes > Bacteria > Clostridia > Lacrimispora)
Derived from the reference map by orthology, which does not show that the pathway is active here.

Genes:
* Closa_0381: serine O-acetyltransferase [K00640; EC 2.3.1.30]
* Closa_2620: membrane bound O-acyl transferase MBOAT family protein [K19294]

Name of this pathway: Exopolysaccharide biosynthesis - Clostridium saccharolyticum WM1
KEGG pathway csh00543
Class: Metabolism > Glycan biosynthesis and metabolism

Extracellular polysaccharides or exopolysaccharides (EPS) are diverse macromolecules synthesized by microorganisms and secreted into the surrounding environment. Major parts of biofilms for bacterial communities are formed by exopolysaccharides, such as colonic acid, alginate, Psl polysaccharide, poly-N-acetyl-glucosamine and vibrio polysaccharide. Other examples of EPSs include amylovoran and stewartan in plant-pathogenic bacteria, as well as industrially used xanthan.
